N(7)-methylguanine-tRNA biosynthesis in Priestia aryabhattai

Class: tRNA modification. Proteins placed by automatic annotation (unreviewed entries).

Member: tRNA (guanine(46)-N(7))-methyltransferase (EC 2.1.1.33). Genes: trmB (HNP21_003192, A0A7W3RFP3)
  guanosine(46) in tRNA + S-adenosyl-L-methionine = N(7)-methylguanosine(46) in tRNA + S-adenosyl-L-homocysteine [RHEA:42708]
